Histidine metabolism - Alteromonas algae
KEGG pathway aale00340
Organism: Alteromonas algae (Prokaryotes > Bacteria > other Gammaproteobacteria > Alteromonas)
Genes are placed on KEGG's reference pathway by orthology. The organism may not use every step.
Only part of this genome's gene assignments is listed here.
Class: Metabolism > Amino acid metabolism

Histidine biosynthesis, PRPP => histidine (module M00026, complete in this genome)
1. 5-Phospho-alpha-D-ribose 1-diphosphate <=> 1-(5-Phospho-D-ribosyl)-ATP. 1-(5-Phospho-D-ribosyl)-ATP + Diphosphate <=> ATP + 5-Phospho-alpha-D-ribose 1-diphosphate (R01071, EC 2.4.2.17). Catalysed by ATP phosphoribosyltransferase: hisG (ACOJRU_11380).
2. 1-(5-Phospho-D-ribosyl)-ATP => Phosphoribosyl-AMP. 1-(5-Phospho-D-ribosyl)-ATP + H2O <=> Phosphoribosyl-AMP + Diphosphate (R04035, EC 3.6.1.31). Catalysed by phosphoribosyl-AMP cyclohydrolase / phosphoribosyl-ATP pyrophosphohydrolase: hisIE (ACOJRU_11415).
3. Phosphoribosyl-AMP => 5-(5-Phospho-D-ribosylaminoformimino)-1-(5-phosphoribosyl)-imidazole-4-carboxamide. Phosphoribosyl-AMP + H2O <=> 5-(5-Phospho-D-ribosylaminoformimino)-1-(5-phosphoribosyl)-imidazole-4-carboxamide (R04037, EC 3.5.4.19). Catalysed by phosphoribosyl-AMP cyclohydrolase / phosphoribosyl-ATP pyrophosphohydrolase: hisIE.
4. 5-(5-Phospho-D-ribosylaminoformimino)-1-(5-phosphoribosyl)-imidazole-4-carboxamide => N-(5'-Phospho-D-1'-ribulosylformimino)-5-amino-1-(5''-phospho-D-ribosyl)-4-imidazolecarboxamide. Reaction R04640.
5. N-(5'-Phospho-D-1'-ribulosylformimino)-5-amino-1-(5''-phospho-D-ribosyl)-4-imidazolecarboxamide => D-erythro-1-(Imidazol-4-yl)glycerol 3-phosphate. N-(5'-Phospho-D-1'-ribulosylformimino)-5-amino-1-(5''-phospho-D-ribosyl)-4-imidazolecarboxamide + L-Glutamine <=> D-erythro-1-(Imidazol-4-yl)glycerol 3-phosphate + 1-(5'-Phosphoribosyl)-5-amino-4-imidazolecarboxamide + L-Glutamate (R04558, EC 4.3.2.10). Catalysed by imidazole glycerol-phosphate synthase subunit HisF: hisF (ACOJRU_11410); imidazole glycerol-phosphate synthase subunit HisH: hisH (ACOJRU_11400).
6. D-erythro-1-(Imidazol-4-yl)glycerol 3-phosphate => 3-(Imidazol-4-yl)-2-oxopropyl phosphate. D-erythro-1-(Imidazol-4-yl)glycerol 3-phosphate <=> 3-(Imidazol-4-yl)-2-oxopropyl phosphate + H2O (R03457, EC 4.2.1.19). Catalysed by imidazoleglycerol-phosphate dehydratase / histidinol-phosphatase: hisB (ACOJRU_11395).
7. 3-(Imidazol-4-yl)-2-oxopropyl phosphate <=> L-Histidinol phosphate. L-Histidinol phosphate + 2-Oxoglutarate <=> 3-(Imidazol-4-yl)-2-oxopropyl phosphate + L-Glutamate (R03243, EC 2.6.1.9). Catalysed by histidinol-phosphate aminotransferase: ACOJRU_14315.
8. L-Histidinol phosphate => L-Histidinol. L-Histidinol phosphate + H2O <=> L-Histidinol + Orthophosphate (R03013, EC 3.1.3.15). Catalysed by imidazoleglycerol-phosphate dehydratase / histidinol-phosphatase: hisB.
9. L-Histidinol => L-Histidinal. L-Histidinol + NAD+ <=> L-Histidinal + NADH + H+ (R03012, EC 1.1.1.23). Catalysed by histidinol dehydrogenase: hisD (ACOJRU_11385).
10. L-Histidinal => L-Histidine. L-Histidinal + H2O + NAD+ <=> L-Histidine + NADH + H+ (R01163, EC 1.1.1.23). Catalysed by histidinol dehydrogenase: hisD.

Further reactions
L-Glutamate + L-Cysteine => gamma-L-Glutamyl-L-cysteine. ATP + L-Glutamate + L-Cysteine <=> ADP + Orthophosphate + gamma-L-Glutamyl-L-cysteine (R00894, EC 6.3.2.2). Catalysed by glutamate---cysteine ligase: gshA (ACOJRU_05250).

Modules complete in this genome
Histidine biosynthesis, PRPP => histidine (M00026)
